Protein modification > lipidation > glycophosphatidylinositol (GPI) anchor addition > GPI transamidase complex > component PIG-S
Gossypium hirsutum, MapMan bin assignment (PLAZA 5.0)

Identifier: 18.3.4.2.2
Parent bin: Protein modification > lipidation > glycophosphatidylinositol (GPI) anchor addition > GPI transamidase complex

Genes assigned to this bin (2):
- Gohir.D07G206400
- Gohir.A07G200000
